Pathway: RNA degradation - Pseudomonas xanthosomatis
KEGG pathway pxa03018
Organism: Pseudomonas xanthosomatis (Prokaryotes > Bacteria > other Gammaproteobacteria > Pseudomonas)
Projected from a reference pathway through KEGG orthologs, so not all of it need apply to this organism.
Class: Genetic Information Processing > Folding, sorting and degradation

Genes:
KSS93_00710: RNA pyrophosphohydrolase [K08311; EC 3.6.1.-]
rne (KSS93_11100): ribonuclease E [K08300; EC 3.1.26.12]
rhlB (KSS93_07830): ATP-dependent RNA helicase RhlB [K03732; EC 5.6.2.7]
eno (KSS93_23405): phosphopyruvate hydratase [K01689; EC 4.2.1.11]
pnp (KSS93_06980): polyribonucleotide nucleotidyltransferase [K00962; EC 2.7.7.8]
KSS93_04210: DEAD/DEAH box helicase [K11927; EC 5.6.2.7]
KSS93_06525: DEAD/DEAH box helicase [K11927; EC 5.6.2.7]
rnr (KSS93_04695): ribonuclease R [K12573; EC 3.1.13.1]
KSS93_10870: DEAD/DEAH box helicase [K05592; EC 5.6.2.7]
recQ (KSS93_22250): DNA helicase RecQ [K03654; EC 5.6.2.4]
rho (KSS93_01085): transcription termination factor Rho [K03628]
dnaK (KSS93_06870): molecular chaperone DnaK [K04043]
groL (KSS93_08230): chaperonin GroEL [K04077; EC 5.6.1.7]
hfq (KSS93_04635): RNA chaperone Hfq [K03666]
ppk1 (KSS93_01100): polyphosphate kinase 1 [K00937; EC 2.7.4.1]
ppk2 (KSS93_16905): polyphosphate kinase 2 [K22468; EC 2.7.4.34]
ppk2 (KSS93_00340): polyphosphate kinase 2 [K22468; EC 2.7.4.34]
KSS93_07035: polynucleotide adenylyltransferase PcnB [K00970; EC 2.7.7.19]
